Heme O biosynthesis in Xanthomonas theicola

Class: Porphyrin-containing compound metabolism. Proteins placed by automatic annotation (unreviewed entries).

Sub-pathway: heme O from protoheme
Step 1 of 1: heme o synthase (EC 2.5.1.141). Genes: cyoE (XthCFBP4691_03970, A0A2S6ZJM7)
  heme b + (2E,6E)-farnesyl diphosphate + H2O = Fe(II)-heme o + diphosphate [RHEA:28070]
